Organism: Paraburkholderia pallida. Proteins placed by automatic annotation (unreviewed entries).

Sub-pathway: 3,4-dihydroxybenzoate from 3-dehydroquinate
Step 2 of 2: 3-dehydroshikimate dehydratase (EC 4.2.1.118). Genes: E1956_39105 (A0A4P7DAC4)
  3-dehydroshikimate = 3,4-dihydroxybenzoate + H2O [RHEA:24848]

Pathway: 3,4-dihydroxybenzoate biosynthesis (aromatic compound metabolism) in Paraburkholderia pallida.
